Organism: Fusarium ambrosium. Proteins placed by automatic annotation (unreviewed entries).

Sub-pathway: S-methyl-5-thio-alpha-D-ribose 1-phosphate from S-methyl-5'-thioadenosine (phosphorylase route)
Step 1 of 1: S-methyl-5'-thioadenosine phosphorylase (EC 2.4.2.28). Genes: CDV31_009003 (A0A428TXB1)
  S-methyl-5'-thioadenosine + phosphate = 5-(methylsulfanyl)-alpha-D-ribose 1-phosphate + adenine [RHEA:11852]

Sub-pathway: L-methionine from S-methyl-5-thio-alpha-D-ribose 1-phosphate
Step 1 of 6: S-methyl-5-thioribose-1-phosphate isomerase (EC 5.3.1.23). Genes: MRI1 (CDV31_016441, A0A428S8M8)
  5-(methylsulfanyl)-alpha-D-ribose 1-phosphate = 5-(methylsulfanyl)-D-ribulose 1-phosphate [RHEA:19989]
Step 2 of 6: methylthioribulose 1-phosphate dehydratase (EC 4.2.1.109). Genes: MDE1 (CDV31_006024, A0A428UFH9)
  5-(methylsulfanyl)-D-ribulose 1-phosphate = 5-methylsulfanyl-2,3-dioxopentyl phosphate + H2O [RHEA:15549]
Step 3 of 6: acireductone synthase (EC 3.1.3.77). Genes: UTR4 (CDV31_011834, A0A428TDX6)
  5-methylsulfanyl-2,3-dioxopentyl phosphate + H2O = 1,2-dihydroxy-5-(methylsulfanyl)pent-1-en-3-one + phosphate [RHEA:21700]
Step 5 of 6: acireductone dioxygenase (Fe(2+)-requiring) (EC 1.13.11.54); acireductone dioxygenase (Ni(2+)-requiring) (EC 1.13.11.53). Genes: ADI1 (CDV31_012665, A0A428T8F8)
  1,2-dihydroxy-5-(methylsulfanyl)pent-1-en-3-one + O2 = 4-methylsulfanyl-2-oxobutanoate + formate + 2 H(+) [RHEA:24504]
  1,2-dihydroxy-5-(methylsulfanyl)pent-1-en-3-one + O2 = 3-(methylsulfanyl)propanoate + CO + formate + 2 H(+) [RHEA:14161]

Pathway: L-methionine biosynthesis via salvage pathway (amino-acid biosynthesis) in Fusarium ambrosium.
